One subsystem of EMBL GEMs Rathayibacter tritici NCPPB 1953, a genome-scale metabolic model of Rathayibacter tritici NCPPB 1953: 19 reactions and 14 genes.
The model file names no subsystems; reactions are grouped by the subsystem or pathway that their identifiers have in BiGG, VMH, KEGG or MetaCyc, so a group may be only a fragment of its pathway.

1. Homoserine O trans acetylase, EC 2.3.1.31
   Acetyl-CoA + L-Homoserine ⇌ CoA + O Acetyl L homoserine  (cytosol)
   Genes: WP_068254306.1 or WP_084416154.1

2. O acetylhomoserine  thiol  lyase, EC 2.5.1.49
   Hydrogen sulfide + O Acetyl L homoserine → Acetate + H+ + L-Homocysteine  (cytosol)
   Genes: WP_084415965.1 or WP_084416154.1

3. Cystathionine beta synthase, EC 4.2.1.22
   L-Homocysteine + L-Serine → L-Cystathionine + H2O  (cytosol)
   Genes: WP_068255162.1

4. Cystathionine b-lyase, EC 4.4.1.8
   L-Cystathionine + H2O → L-Homocysteine + Ammonium + Pyruvate  (cytosol)
   Genes: WP_068254304.1

5. Homocysteine S-methyltransferase, EC 2.1.1.10
   S-Adenosyl-L-methionine + L-Homocysteine → S-Adenosyl-L-homocysteine + H+ + L-Methionine  (cytosol)
   Genes: WP_068253905.1 or WP_068256857.1

6. S-adenosylhomocysteine nucleosidase, EC 3.2.2.9
   S-Adenosyl-L-homocysteine + H2O → Adenine + S-Ribosyl-L-homocysteine  (cytosol)
   Genes: WP_084416125.1

7. S-ribosylhomocysteine cleavage enzyme, EC 4.4.1.21
   S-Ribosyl-L-homocysteine → 4,5-dihydroxy-2,3-pentanedione + L-Homocysteine  (cytosol)
   Genes: WP_068256761.1

8. 4,5-dihydroxy-2,3-pentanedione cyclization (spontaneous)
   4,5-dihydroxy-2,3-pentanedione → (2R,4S)-2-methyl-2,4-dihydroxydihydrofuran-3-one  (cytosol)
   Genes: none (spontaneous)

9. (2R,4S)-2-methyl-2,3,3,4-tetrahydroxytetrahydrofuran synthesis (spontaneous)
   H2O + (2R,4S)-2-methyl-2,4-dihydroxydihydrofuran-3-one → (2R,4S)-2-methyl-2,3,3,4-tetrahydroxytetrahydrofuran  (cytosol)
   Genes: none (spontaneous)

10. Methionine synthase, EC 2.1.1.13
   5-Methyltetrahydrofolate + L-Homocysteine → H+ + L-Methionine + 5,6,7,8-Tetrahydrofolate  (cytosol)

11. Methionine adenosyltransferase, EC 2.5.1.6
   ATP + H2O + L-Methionine → S-Adenosyl-L-methionine + Phosphate + Diphosphate  (cytosol)
   Genes: WP_068252842.1

12. Cytosine 5 methyltransferase, EC 2.1.1.37
   S-Adenosyl-L-methionine + Cytosine ⇌ S-Adenosyl-L-homocysteine + H+ + 5-Methylcytosine  (cytosol)

13. Methionine oxidation (spontaneous)
   Hydrogen peroxide + L-Methionine → H2O + L-Methionine Sulfoxide  (cytosol)
   Genes: none (spontaneous)

14. L-methionine-S-oxide reductase, EC 1.8.4.14
   L-Methionine Sulfoxide + Reduced thioredoxin → H2O + L-Methionine + Oxidized thioredoxin  (cytosol)
   Genes: WP_068253337.1 or (WP_068252599.1 and WP_068253337.1) or (WP_068253337.1 and WP_068256722.1)

15. Methionine oxidation 2 (spontaneous)
   Hydrogen peroxide + L-Methionine → H2O + L-methionine-R-sulfoxide  (cytosol)
   Genes: none (spontaneous)

16. L-methionine-R-sulfoxide reductase, EC 1.8.4.14
   L-methionine-R-sulfoxide + Reduced thioredoxin → H2O + L-Methionine + Oxidized thioredoxin  (cytosol)
   Genes: WP_068251811.1 or WP_068253337.1 or (WP_068251811.1 and WP_068252599.1) or (WP_068251811.1 and WP_068256722.1)

17. Homoserine O-succinyltransferase, EC 2.3.1.46
   L-Homoserine + Succinyl-CoA → CoA + O-Succinyl-L-homoserine  (cytosol)

18. O-succinylhomoserine lyase (L-cysteine), EC 2.5.1.48
   L-Cysteine + O-Succinyl-L-homoserine → L-Cystathionine + H+ + Succinate  (cytosol)
   Genes: WP_084416154.1

19. O-succinylhomoserine lyase (H2S), EC 2.5.1.48
   Hydrogen sulfide + O-Succinyl-L-homoserine → H+ + L-Homocysteine + Succinate  (cytosol)
   Genes: WP_084416154.1

Subsystem: Methionine Metabolism